Gut microbiome atlas model msp_0595: Folate biosynthesis
Organism: Cryptobacterium sp. CAG:338 (metagenomic species pangenome msp_0595)
10 reactions.
The model file names no subsystems; reactions are grouped by the subsystem or pathway that their identifiers have in BiGG, VMH, KEGG or MetaCyc, so a group may be only a fragment of its pathway.

1. GTP 7,8-8,9-dihydrolase, EC 3.5.4.16
   H2O + GTP -> Formamidopyrimidine nucleoside triphosphate  (cytosol)

2. Formamidopyrimidine nucleoside triphosphate 7,8-8,9-dihydrolase, EC 3.5.4.16
   H2O + Formamidopyrimidine nucleoside triphosphate <-> Formate + H+ + 2,5-Diaminopyrimidine nucleoside triphosphate  (cytosol)

3. GTP 7,8-8,9-dihydrolase, EC 3.5.4.16, 6.-.-.-
   2,5-Diaminopyrimidine nucleoside triphosphate <-> 2,5-Diamino-6-(5'-triphosphoryl-3',4'-trihydroxy-2'-oxopentyl)- amino-4-oxopyrimidine  (cytosol)

4. 2-Amino-4-hydroxy-6-(erythro-1,2,3-trihydroxypropyl), EC 3.5.4.16
   2,5-Diamino-6-(5'-triphosphoryl-3',4'-trihydroxy-2'-oxopentyl)- amino-4-oxopyrimidine -> H2O + 7,8-Dihydroneopterin 3'-triphosphate  (cytosol)

5. 2-Amino-4-hydroxy-6-(erythro-1,2,3-trihydroxypropyl), EC 4.2.3.12
   7,8-Dihydroneopterin 3'-triphosphate <-> H+ + Triphosphate + 6-Pyruvoyltetrahydropterin  (cytosol)

6. 2-Amino-4-hydroxy-6-(erythro-1,2,3-trihydroxypropyl), EC 3.1.3.1
   3 H2O + 7,8-Dihydroneopterin 3'-triphosphate -> 3 Phosphate + 3 H+ + Dihydroneopterin  (cytosol)

7. Tetrahydrofolate:L-glutamate gamma-ligase (ADP-forming), EC 6.3.2.17
   ATP + L-Glutamate + Tetrahydrofolate -> ADP + Phosphate + H+ + THF-L-glutamate  (cytosol)

8. 2-Amino-4-hydroxy-6-hydroxymethyl-7,8-dihydropteridine:4-, EC 2.5.1.15
   ABEE + 6-hydroxymethyl dihydropterin -> H2O + Dihydropteroate  (cytosol)

9. 7,8-dihydropteroate:L-glutamate ligase (ADP-forming), EC 6.3.2.12, 6.3.2.17
   ATP + L-Glutamate + Dihydropteroate -> ADP + Phosphate + H+ + Dihydrofolate  (cytosol)

10. 2-Amino-4-hydroxy-6-hydroxymethyl-7,8-dihydropteridine-, EC 2.5.1.15
   ABEE + 2-Amino-4-hydroxy-6-hydroxymethyl-7-8-dihydropteridinediphosphate -> PPi + Dihydropteroate  (cytosol)